# Circadian entrainment - Eptesicus fuscus (big brown bat)
KEGG pathway efus04713
Organism: Eptesicus fuscus (big brown bat) (Eukaryotes > Animals > Mammals > Chiroptera)
The steps and any description are KEGG's general ones. This genome's genes are matched to them by orthology.
Class: Organismal Systems > Environmental adaptation

Interactions and regulation (reference wiring, genes placed by orthology)
* ITPR1/ITPR3 is linked to NOS1 and CALML4 group (CALML4, CALM1, CALM3, CALML5, CALM2, CALML6, 103293186 [CALM], 103298573 [CALM], 103304916 [CALM], 129148572 [CALM]) via Calcium cation.
* CALML4 group activates CAMK2G group (CAMK2G, CAMK2A, CAMK2D, CAMK2B).
* CAMK2G group activates NOS1 by phosphorylation.
* CAMK2G group indirectly activates MAPK1/MAPK3.
* NOS1 is linked to MAPK1/MAPK3 and RASD1 via Nitric oxide.
* NOS1 binds NOS1AP.
* NOS1AP binds RASD1.
* RASD1 activates GNAI3 group (GNAI3, GNAI1, GNAI2, GNAO1, GNB1, GNB2, GNB3, GNB4, GNB5, GNG2, GNG3, GNG4, GNG5, GNG7, GNG8, GNG10, GNG12, GNG14, GNG13, GNGT2, 103286474 [GNG5], 103292609 [GNG5], 103297851 [GNG5], 103299657 [GNG5], 129150929 [GNG5], 103292756 [GNG11], 114234933 [GNGT1]).
* GNAI3 group indirectly activates MAPK1/MAPK3.
* MAPK1/MAPK3 activates RPS6KA5 by phosphorylation.
* RPS6KA5 activates CREB1 by phosphorylation.
* CREB1 induces expression of PER1/PER2/PER3 and FOS.
* RYR1/RYR2/RYR3 is linked to NOS1 and CALML4 group via Calcium cation.
* L-Glutamate is linked to GRIA1 group (GRIA1, GRIA2, GRIA3, GRIA4) and GRIN1 group (GRIN1, GRIN2A, GRIN2C, GRIN2D, 129149821 [GRIN2B]) (relation type not given).
* GRIN1 group is linked to NOS1 and CALML4 group via Calcium cation.
* GRIN1 group indirectly activates CACNA1G/CACNA1H/CACNA1I.
* CACNA1G/CACNA1H/CACNA1I is linked to NOS1 and CALML4 group via Calcium cation.
* GRIA1 group indirectly activates GRIN1 group.
* GRIN1 group indirectly activates CACNA1C/CACNA1D.
* CACNA1C/CACNA1D is linked to CALML4 group and NOS1 via Calcium cation.
* NOS1 is linked to GUCY1A1 group (GUCY1A1, GUCY1A2, GUCY1B1, 103295621 [GUCY1B]) via Nitric oxide.
* GUCY1A1 group is linked to PRKG1/PRKG2 via 3',5'-Cyclic GMP.
* PRKG1/PRKG2 indirectly activates CREB1.
* ADCYAP1 activates ADCYAP1R1.
* ADCYAP1R1 activates GNAS group (GNAS, GNB1, GNB2, GNB3, GNB4, GNB5, GNG2, GNG3, GNG4, GNG5, GNG7, GNG8, GNG10, GNG12, GNG14, GNG13, GNGT2, 103285922 [GNAS], 103286474 [GNG5], 103292609 [GNG5], 103297851 [GNG5], 103299657 [GNG5], 129150929 [GNG5], 103292756 [GNG11], 114234933 [GNGT1]).
* GNAS group activates ADCY1 group (ADCY1, ADCY2, ADCY3, ADCY4, ADCY5, ADCY6, ADCY7, ADCY8, ADCY9, ADCY10, 114235287 [ADCY10]).
* ADCY1 group is linked to PRKACB/PRKACA via 3',5'-Cyclic AMP.
* PRKACB/PRKACA activates CREB1 by phosphorylation.
* PRKACB/PRKACA indirectly activates RPS6KA5.
* ADCYAP1R1 activates GNAS/103285922 [GNAS].
* GNAS/103285922 [GNAS] activates ADCY1 group.
* GNAS/103285922 [GNAS] dissociates from GNB1 group (GNB1, GNB2, GNB3, GNB4, GNB5, GNG2, GNG3, GNG4, GNG5, GNG7, GNG8, GNG10, GNG12, GNG14, GNG13, GNGT2, 103286474 [GNG5], 103292609 [GNG5], 103297851 [GNG5], 103299657 [GNG5], 129150929 [GNG5], 103292756 [GNG11], 114234933 [GNGT1]).
* GNB1 group indirectly activates MAPK1/MAPK3.
* RASD1 indirectly inhibits GNB1 group and PRKACB/PRKACA.
* Melatonin is linked to MTNR1B and MTNR1A (relation type not given).
* MTNR1B activates GNAI1 group (GNAI3, GNAI1, GNAI2, GNB1, GNB2, GNB3, GNB4, GNB5, GNG2, GNG3, GNG4, GNG5, GNG7, GNG8, GNG10, GNG12, GNG14, GNG13, GNGT2, 103286474 [GNG5], 103292609 [GNG5], 103297851 [GNG5], 103299657 [GNG5], 129150929 [GNG5], 103292756 [GNG11], 114234933 [GNGT1]) and GNB2 group (GNB1, GNB2, GNB3, GNB4, GNB5, GNG2, GNG3, GNG4, GNG5, GNG7, GNG8, GNG10, GNG12, GNG14, GNG13, GNGT2, 129147180 [GNAQ], 103286474 [GNG5], 103292609 [GNG5], 103297851 [GNG5], 103299657 [GNG5], 129150929 [GNG5], 103292756 [GNG11], 114234933 [GNGT1]).
* GNAI1 group inhibits ADCY1 group.
* GNB2 group activates PLCB1 group (PLCB1, PLCB4, PLCB2, PLCB3).
* PLCB1 group is linked to PRKCA/PRKCB/PRKCG via Diacylglycerol.
* MTNR1A activates GNAI1 group.
* GNAI1 group activates KCNJ3 group (KCNJ3, KCNJ6, KCNJ9, KCNJ5).

Genes
* CALML4 (103283955): LOW QUALITY PROTEIN: calmodulin-like protein 4 [K02183]
* CALM1 (103292236): calmodulin-1 isoform X2 [K02183]
* 103293186: calmodulin-1-like [K02183]
* CALM3 (103297693): calmodulin-3 isoform X1 [K02183]
* CALML5 (103298572): calmodulin-like protein 5 [K02183]
* 103298573: calmodulin-like protein 3 [K02183]
* 103304916: calmodulin-1-like [K02183]
* CALM2 (103305414): calmodulin-2 [K02183]
* 129148572: calmodulin-1-like [K02183]
* CALML6 (129150189): calmodulin-like protein 6 [K02183]
* PER2 (103283235): period circadian protein 2 [K02633]
* PRKCA (103293119): protein kinase C alpha type isoform X1 [K02677; EC 2.7.11.13]
* MTNR1A (103290318): melatonin receptor type 1A [K04285]
* MTNR1B (103292925): melatonin receptor type 1B [K04286]
* PRKACB (103284158): cAMP-dependent protein kinase catalytic subunit beta [K04345; EC 2.7.11.11]
* PRKACA (103300989): cAMP-dependent protein kinase catalytic subunit alpha isoform X2 [K04345; EC 2.7.11.11]
* GNG12 (103284108): guanine nucleotide-binding protein G(I)/G(S)/G(O) subunit gamma-12 [K04347]
* GNG14 (103301022): putative guanine nucleotide-binding protein G(I)/G(S)/G(O) subunit gamma-14 [K04347]
* MAPK1 (103287001): mitogen-activated protein kinase 1 isoform X1 [K04371; EC 2.7.11.24]
* MAPK3 (103296283): mitogen-activated protein kinase 3 [K04371; EC 2.7.11.24]
* FOS (103283560): protein c-Fos [K04379]
* RPS6KA5 (103292278): ribosomal protein S6 kinase alpha-5 isoform X2 [K04445; EC 2.7.11.1]
* CAMK2G (103289578): calcium/calmodulin-dependent protein kinase type II subunit gamma isoform X1 [K04515; EC 2.7.11.17]
* CAMK2A (103295749): calcium/calmodulin-dependent protein kinase type II subunit alpha [K04515; EC 2.7.11.17]
* CAMK2D (103298154): calcium/calmodulin-dependent protein kinase type II subunit delta isoform X1 [K04515; EC 2.7.11.17]
* CAMK2B (103303624): calcium/calmodulin-dependent protein kinase type II subunit beta [K04515; EC 2.7.11.17]
* GNAO1 (103295848): guanine nucleotide-binding protein G(o) subunit alpha isoform X3 [K04534]
* GNB1 (103295279): guanine nucleotide-binding protein G(I)/G(S)/G(T) subunit beta-1 isoform X3 [K04536]
* GNB2 (103285992): guanine nucleotide-binding protein G(I)/G(S)/G(T) subunit beta-2 [K04537]
* GNB4 (103286752): guanine nucleotide-binding protein subunit beta-4 isoform X1 [K04538]
* GNB5 (103287561): guanine nucleotide-binding protein subunit beta-5 [K04539]
* GNG3 (103303734): guanine nucleotide-binding protein G(I)/G(S)/G(O) subunit gamma-3 isoform X1 [K04540]
* GNG4 (103293513): guanine nucleotide-binding protein G(I)/G(S)/G(O) subunit gamma-4 [K04541]
* GNG5 (103284162): guanine nucleotide-binding protein G(I)/G(S)/G(O) subunit gamma-5 [K04542]
* 103286474: guanine nucleotide-binding protein G(I)/G(S)/G(O) subunit gamma-5-like [K04542]
* 103292609: guanine nucleotide-binding protein G(I)/G(S)/G(O) subunit gamma-5-like [K04542]
* 103297851: guanine nucleotide-binding protein G(I)/G(S)/G(O) subunit gamma-5-like [K04542]
* 103299657: guanine nucleotide-binding protein G(I)/G(S)/G(O) subunit gamma-5-like [K04542]
* 129150929: guanine nucleotide-binding protein G(I)/G(S)/G(O) subunit gamma-5-like [K04542]
* GNG7 (103294263): guanine nucleotide-binding protein G(I)/G(S)/G(O) subunit gamma-7 [K04543]
* GNG8 (114227350): guanine nucleotide-binding protein G(I)/G(S)/G(O) subunit gamma-8 [K04544]
* GNG10 (103286557): guanine nucleotide-binding protein G(I)/G(S)/G(O) subunit gamma-10 [K04545]
* 103292756: guanine nucleotide-binding protein G(I)/G(S)/G(O) subunit gamma-11 [K04546]
* GNG13 (103300750): guanine nucleotide-binding protein G(I)/G(S)/G(O) subunit gamma-13 [K04547]
* 114234933: guanine nucleotide-binding protein G(T) subunit gamma-T1-like [K04548]
* GNGT2 (103297082): guanine nucleotide-binding protein G(I)/G(S)/G(O) subunit gamma-T2 [K04549]
* ADCYAP1R1 (103291457): pituitary adenylate cyclase-activating polypeptide type I receptor isoform X2 [K04587]
* GNAI3 (103291154): guanine nucleotide-binding protein G(i) subunit alpha-3 [K04630]
* GNAI1 (103293295): guanine nucleotide-binding protein G(i) subunit alpha-1 isoform X1 [K04630]
* GNAI2 (103298642): guanine nucleotide-binding protein G(i) subunit alpha-2 [K04630]
* GNAS (103285782): guanine nucleotide-binding protein G(s) subunit alpha isoform X4 [K04632]
* 103285922: neuroendocrine secretory protein 55-like [K04632]
* 129147180: guanine nucleotide-binding protein G(q) subunit alpha [K04634]
* CACNA1C (103296724): voltage-dependent L-type calcium channel subunit alpha-1C [K04850]
* CACNA1D (103290420): voltage-dependent L-type calcium channel subunit alpha-1D isoform X1 [K04851]
* CACNA1G (103297165): voltage-dependent T-type calcium channel subunit alpha-1G isoform X1 [K04854]
* CACNA1H (103300744): LOW QUALITY PROTEIN: voltage-dependent T-type calcium channel subunit alpha-1H [K04855]
* CACNA1I (103289069): voltage-dependent T-type calcium channel subunit alpha-1I [K04856]
* ITPR1 (103300420): inositol 1,4,5-trisphosphate receptor type 1 [K04958]
* ITPR3 (103303043): inositol 1,4,5-trisphosphate receptor type 3 [K04960]
* RYR1 (103284712): ryanodine receptor 1 isoform X1 [K04961]
* RYR2 (103293520): ryanodine receptor 2 [K04962]
* RYR3 (103287492): ryanodine receptor 3 [K04963]
* KCNJ3 (103283400): G protein-activated inward rectifier potassium channel 1 [K04997]
* KCNJ5 (103286923): G protein-activated inward rectifier potassium channel 4 [K04999]
* KCNJ6 (103289816): G protein-activated inward rectifier potassium channel 2 [K05000]
* KCNJ9 (103297575): G protein-activated inward rectifier potassium channel 3 [K05002]
* GRIA1 (103295775): glutamate receptor 1 [K05197]
* GRIA2 (103288753): glutamate receptor 2 [K05198]
* GRIA3 (103299296): glutamate receptor 3 [K05199]
* GRIA4 (103299237): glutamate receptor 4 [K05200]
* GRIN1 (103295972): glutamate receptor ionotropic, NMDA 1 isoform X1 [K05208]
* GRIN2A (103286119): glutamate receptor ionotropic, NMDA 2A isoform X1 [K05209]
* 129149821: glutamate receptor ionotropic, NMDA 2B [K05210]
* GRIN2C (103298309): glutamate receptor ionotropic, NMDA 2C [K05211]
* GRIN2D (103297786): glutamate receptor ionotropic, NMDA 2D [K05212]
* ADCYAP1 (103303063): pituitary adenylate cyclase-activating polypeptide [K05262]
* PLCB1 (103285666): 1-phosphatidylinositol 4,5-bisphosphate phosphodiesterase beta-1 [K05858; EC 3.1.4.11]
* PLCB4 (103285667): 1-phosphatidylinositol 4,5-bisphosphate phosphodiesterase beta-4 [K05858; EC 3.1.4.11]
* PLCB2 (103287505): LOW QUALITY PROTEIN: 1-phosphatidylinositol 4,5-bisphosphate phosphodiesterase beta-2 [K05858; EC 3.1.4.11]
* PLCB3 (103302044): 1-phosphatidylinositol 4,5-bisphosphate phosphodiesterase beta-3 [K05858; EC 3.1.4.11]
* CREB1 (103289363): cyclic AMP-responsive element-binding protein 1 isoform X1 [K05870]
* PRKG1 (103296371): cGMP-dependent protein kinase 1 isoform X1 [K07376; EC 2.7.11.12]
* GNB3 (103289027): guanine nucleotide-binding protein G(I)/G(S)/G(T) subunit beta-3 isoform X1 [K07825]
* GNG2 (103283745): guanine nucleotide-binding protein G(I)/G(S)/G(O) subunit gamma-2 [K07826]
* RASD1 (103299343): dexamethasone-induced Ras-related protein 1 [K07843]
* ADCY1 (103303616): adenylate cyclase type 1 [K08041; EC 4.6.1.1]
* ADCY2 (103305103): adenylate cyclase type 2 [K08042; EC 4.6.1.1]
* ADCY3 (103305553): adenylate cyclase type 3 [K08043; EC 4.6.1.1]
* ADCY4 (103301470): adenylate cyclase type 4 [K08044; EC 4.6.1.1]
* ADCY5 (103298761): adenylate cyclase type 5 [K08045; EC 4.6.1.1]
* ADCY6 (103285248): adenylate cyclase type 6 isoform X1 [K08046; EC 4.6.1.1]
* ADCY7 (103295862): adenylate cyclase type 7 [K08047; EC 4.6.1.1]
* ADCY8 (103302409): adenylate cyclase type 8 [K08048; EC 4.6.1.1]
* ADCY9 (103286155): adenylate cyclase type 9 isoform X1 [K08049; EC 4.6.1.1]
* ADCY10 (103296509): adenylate cyclase type 10 [K11265; EC 4.6.1.1]
* 114235287: adenylate cyclase type 10-like isoform X1 [K11265; EC 4.6.1.1]
* GUCY1A1 (103288856): guanylate cyclase soluble subunit alpha-1 isoform X1 [K12318; EC 4.6.1.2]
* GUCY1A2 (103299252): guanylate cyclase soluble subunit alpha-2 [K12318; EC 4.6.1.2]
* GUCY1B1 (103288840): guanylate cyclase soluble subunit beta-1 [K12319; EC 4.6.1.2]
* 103295621: guanylate cyclase soluble subunit beta-2-like [K12319; EC 4.6.1.2]
* NOS1 (103287084): nitric oxide synthase, brain isoform X2 [K13240; EC 1.14.13.39]
* NOS1AP (103296488): carboxyl-terminal PDZ ligand of neuronal nitric oxide synthase protein isoform X1 [K16513]
* PRKG2 (103287900): cGMP-dependent protein kinase 2 isoform X1 [K19477; EC 2.7.11.12]
* PRKCB (103296210): protein kinase C beta type isoform X1 [K19662; EC 2.7.11.13]
* PRKCG (103303678): protein kinase C gamma type [K19663; EC 2.7.11.13]
* PER1 (103296879): period circadian protein 1 [K21944]
* PER3 (103295403): period circadian protein 3 [K21945]
